Organism: Qiania dongpingensis NSJ-38, genome GCF_014337195.1 (Clostridia); 10 of 16 orthologous groups of one pathway present.

- RsmA, 16S rRNA A1518 and A1519 N6-dimethyltransferase RsmA/KsgA/DIM1 (COG0030; EC 2.1.1.182): H9Q78_RS07870 (WP_249300760.1, 292 aa)
- RsmB, 16S rRNA C967 or C1407 C5-methylase, RsmB/RsmF family (COG0144; EC 2.1.1.176): H9Q78_RS00760 (WP_249302985.1, 472 aa), H9Q78_RS03195 (WP_249303563.1, 466 aa)
- RsmD, 16S rRNA G966 N2-methylase RsmD (COG0742; EC 2.1.1.171): H9Q78_RS00720 (WP_249302978.1, 187 aa)
- RsmE, 16S rRNA U1498 N3-methylase RsmE (COG1385; EC 2.1.1.193): H9Q78_RS03490 (WP_249303618.1, 251 aa)
- RsmG, 16S rRNA G527 N7-methylase RsmG (COG0357; EC 2.1.1.170): H9Q78_RS08270 (WP_249300900.1, 248 aa)
- RmsH, 16S rRNA C1402 N4-methylase RsmH (COG0275; EC 2.1.1.199): H9Q78_RS02055 (WP_249303332.1, 349 aa), H9Q78_RS14310 (WP_249302694.1, 311 aa)
- RsmI, 16S rRNA C1402 (ribose-2'-O) methylase RsmI (COG0313; EC 2.1.1.198): H9Q78_RS08495 (WP_249300958.1, 280 aa)
- RimM, 16S rRNA maturation factor RimM (COG0806): H9Q78_RS01825 (WP_249303285.1, 170 aa)
- RsuA, 16S rRNA U516 or 23S rRNA U2605 pseudouridylate synthase RsuA (COG1187; EC 5.4.99.19): H9Q78_RS06315 (WP_249304374.1, 246 aa), H9Q78_RS13150 (WP_249302294.1, 251 aa)
- YbeY, 16S rRNA maturation RNase YbeY (COG0319): H9Q78_RS01330 (WP_249303136.1, 167 aa)
Not found in this genome: RsmC (COG2813), IMP4 (COG2136), Nop10 (COG2260), Tsr3 (COG2042), GAR1 (COG3277), RlmE (COG0293)

Pathway or system: 16S rRNA modification.
